# Nucleocytoplasmic transport - Colletes gigas
KEGG pathway cgig03013
Organism: Colletes gigas (Eukaryotes > Animals > Insects > Hymenoptera)
Projected from a reference pathway through KEGG orthologs, so not all of it need apply to this organism.
Class: Genetic Information Processing > Translation

Genes
EF1a-F2 (122401489): elongation factor 1-alpha [K03231]
122401794: elongation factor 1-alpha [K03231]
Nmd3 (122402362): 60S ribosomal export protein NMD3 [K07562]
Ran (122397292): GTP-binding nuclear protein Ran [K07936]
Mgtor (122401809): nucleoprotein TPR [K09291]
lwr (122404485): SUMO-conjugating enzyme UBC9 [K10577]
122398606: small ubiquitin-related modifier-like [K12160]
Sumo (122402753): small ubiquitin-related modifier 3 [K12160]
122401822: E3 SUMO-protein ligase RanBP2 isoform X1 [K12172; EC 2.3.2.-]
Hel25E (122397045): ATP-dependent RNA helicase WM6 [K12812; EC 5.6.2.7]
Acn (122399242): apoptotic chromatin condensation inducer in the nucleus [K12875]
tsu (122396663): RNA-binding protein 8A [K12876]
mago (122398500): protein mago nashi [K12877]
Hpr1 (122404629): THO complex subunit 1 [K12878]
tho2 (122401271): THO complex subunit 2 [K12879]
tex (122402441): THO complex subunit 3 [K12880]
Ref1 (122402821): THO complex subunit 4 [K12881]
Cbp80 (122397138): nuclear cap-binding protein subunit 1 [K12882]
Cbp20 (122404141): nuclear cap-binding protein subunit 2 [K12883]
122398929: eukaryotic initiation factor 4A-III [K13025; EC 5.6.2.7]
Pnn (122400048): pinin [K13114]
Snup (122403728): snurportin-1 [K13151]
Srrm1 (122400125): serine/arginine repetitive matrix protein 1 [K13171]
thoc5 (122402108): THO complex subunit 5 [K13174]
thoc6 (122398185): THO complex subunit 6 [K13175]
thoc7 (122396442): THO complex subunit 7 [K13176]
Sec13 (122398845): protein transport protein SEC13 [K14004]
Nxt1 (122399681): NTF2-related export protein 1/2 [K14285]
Ranbp21 (122404521): exportin-5 [K14289]
emb (122399772): exportin-1 [K14290]
Phax (122399600): phosphorylated adapter RNA export protein [K14291]
Fs(2)Ket (122399686): importin subunit beta-1 [K14293]
Pym (122397315): partner of Y14 and mago [K14294]
Nup50 (122397760): nuclear pore complex protein Nup50 [K14295]
122401926: nuclear pore complex protein Nup153 [K14296]
Nup98-96 (122402535): nuclear pore complex protein Nup98-Nup96 [K14297]
Rae1 (122396492): mRNA export factor [K14298]
Nup44A (122398749): nucleoporin SEH1 [K14299]
Nup133 (122402520): nuclear pore complex protein Nup133 [K14300]
Nup107 (122399915): nuclear pore complex protein Nup107 [K14301]
Nup37 (122404522): nuclear pore complex protein Nup37 [K14302]
Nup160 (122402399): nuclear pore complex protein Nup160 [K14303]
Nup75 (122403711): nuclear pore complex protein Nup85 [K14304]
122394778: nuclear pore complex protein Nup43 [K14305]
Nup62 (122395478): nuclear pore complex protein Nup62 [K14306]
Nup58 (122404633): nucleoporin p58/p45 [K14307]
122404984: nuclear pore complex protein Nup93 [K14309]
Nup205 (122397260): nuclear pore complex protein Nup205 [K14310]
Nup188 (122400010): nuclear pore complex protein Nup188 [K14311]
Nup154 (122395092): nuclear pore complex protein Nup155 [K14312]
122402411: nuclear pore complex protein Nup53 [K14313]
Gp210 (122399888): nuclear pore complex protein Nup210 [K14314]
Ndc1 (122399123): nucleoporin NDC1 [K14315]
Nup214 (122398488): nuclear pore complex protein Nup214 [K14317]
mbo (122399687): nuclear pore complex protein Nup88 [K14318]
RanGAP (122395043): Ran GTPase-activating protein 1 [K14319]
122396309: aladin [K14320]
btz (122400170): protein CASC3 [K14323]
Bin1 (122396271): histone deacetylase complex subunit SAP18 [K14324]
122404839: RNA-binding protein with serine-rich domain 1 [K14325]
Upf1 (122402561): regulator of nonsense transcripts 1 isoform X1 [K14326; EC 5.6.2.5, 5.6.2.3]
Upf2 (122400325): regulator of nonsense transcripts 2 [K14327]
Upf3 (122399319): regulator of nonsense transcripts 3 [K14328]
Kap-alpha1 (122399646): importin subunit alpha-6/7 [K15042]
Pen (122395712): importin subunit alpha-1/8 [K15043]
Tnpo-SR (122395112): transportin-3 [K15436]
Cse1 (122404428): exportin-2 (importin alpha re-exporter) [K18423]
Ranbp16 (122394865): exportin-7 [K18460]
Dbp80 (122395978): DEAD-box helicase Dbp80 [K18655; EC 5.6.2.7]
Gle1 (122396118): nucleoporin GLE1 [K18723]
Tnpo (122399178): transportin-1 [K18752]
122394947: importin-4 [K20221]
Karybeta3 (122400666): importin-5 [K20222]
msk (122399795): importin-7 [K20223]
Ipo9 (122397685): importin-9 [K20224]
Kr-h2 (122397715): transmembrane protein 33 [K20724]
Kap-alpha3 (122402783): importin subunit alpha-4/3 [K23583]
Elys (122401753): protein ELYS [K25129]
Impbeta11 (122403876): importin-11 [K25201]
ebo (122402944): exportin-6 [K25204]
